Isopentenyl diphosphate biosynthesis via DXP pathway in Thauera chlorobenzoica

Class: Isoprenoid biosynthesis. Proteins placed by automatic annotation (unreviewed entries).

Sub-pathway: isopentenyl diphosphate from 1-deoxy-D-xylulose 5-phosphate
Step 1 of 6: 1-deoxy-D-xylulose-5-phosphate reductoisomerase (EC 1.1.1.267). Genes: dxr (Tchl_2766, A0A1H5X4J6)
  2-C-methyl-D-erythritol 4-phosphate + NADP(+) = 1-deoxy-D-xylulose 5-phosphate + NADPH + H(+) [RHEA:13717]
Step 2 of 6: 2-C-methyl-D-erythritol 4-phosphate cytidylyltransferase (EC 2.7.7.60). Genes: ispD (Tchl_2656, A0A1H5YR03)
  2-C-methyl-D-erythritol 4-phosphate + CTP + H(+) = 4-CDP-2-C-methyl-D-erythritol + diphosphate [RHEA:13429]
Step 3 of 6: 4-(cytidine 5'-diphospho)-2-C-methyl-D-erythritol kinase (EC 2.7.1.148). Genes: ispE (Tchl_0574, A0A1H5XK20)
  4-CDP-2-C-methyl-D-erythritol + ATP = 4-CDP-2-C-methyl-D-erythritol 2-phosphate + ADP + H(+) [RHEA:18437]
Step 4 of 6: 2-C-methyl-D-erythritol 2,4-cyclodiphosphate synthase (EC 4.6.1.12). Genes: ispF (Tchl_2657, A0A1H5YS36)
  4-CDP-2-C-methyl-D-erythritol 2-phosphate = 2-C-methyl-D-erythritol 2,4-cyclic diphosphate + CMP [RHEA:23864]
Step 5 of 6: (E)-4-hydroxy-3-methylbut-2-enyl-diphosphate synthase (flavodoxin) (EC 1.17.7.3). Genes: ispG (Tchl_0953, A0A1L6FAM0)
  (2E)-4-hydroxy-3-methylbut-2-enyl diphosphate + oxidized [flavodoxin] + H2O + 2 H(+) = 2-C-methyl-D-erythritol 2,4-cyclic diphosphate + reduced [flavodoxin] [RHEA:43604]
Step 6 of 6: 4-hydroxy-3-methylbut-2-enyl diphosphate reductase (EC 1.17.7.4). Genes: ispH (Tchl_2484, A0A1H5XQ14)
  dimethylallyl diphosphate + 2 oxidized [2Fe-2S]-[ferredoxin] + H2O = (2E)-4-hydroxy-3-methylbut-2-enyl diphosphate + 2 reduced [2Fe-2S]-[ferredoxin] + 2 H(+) [RHEA:24825]
  isopentenyl diphosphate + 2 oxidized [2Fe-2S]-[ferredoxin] + H2O = (2E)-4-hydroxy-3-methylbut-2-enyl diphosphate + 2 reduced [2Fe-2S]-[ferredoxin] + 2 H(+) [RHEA:24488]
